# Cellular respiration > oxidative phosphorylation > NADH dehydrogenase complex > non-core components > NduFS5 component

Organism: Ostreococcus lucimarinus
Source: MapMan bin assignment (Mercator4 X4, Ensembl Plants 39)

Genes assigned to this bin (1):
- OSTLU_26714 (predicted protein)

Identifier: 2.4.1.4.4
Parent bin: Cellular respiration > oxidative phosphorylation > NADH dehydrogenase complex > non-core components
